Fluorobenzoate degradation in Sutterellaceae bacterium 4NBBH2 (metagenomic species pangenome msp_0239)
Subsystem of Gut microbiome atlas model msp_0239, a genome-scale metabolic model of Sutterellaceae bacterium 4NBBH2 (metagenomic species pangenome msp_0239). It holds 5 reactions.
The model file names no subsystems; reactions are grouped by the subsystem or pathway that their identifiers have in BiGG, VMH, KEGG or MetaCyc, so a group may be only a fragment of its pathway.

1. 2-fluorobenzoate,NADH:oxygen oxidoreductase (1,2-hydroxylating) (rxn07889), EC 1.14.12.10
   NADH + O2 + H+ + 2-Fluorobenzoate => NAD + 2-Fluorocyclohexadiene-cis,cis-1,2-diol-1-carboxylate  (cytosol)

2. 2-fluorobenzoate,NADH:oxygen oxidoreductase (1,2-hydroxylating) (rxn07890), EC 1.14.12.10
   NADH + O2 + H+ + 2-Fluorobenzoate => NAD + 6-Fluorocyclohexadiene-cis,cis-1,2-diol-1-carboxylate  (cytosol)

3. 3-fluorobenzoate,NADH:oxygen oxidoreductase (1,2-hydroxylating) (rxn07896), EC 1.14.12.10
   NADH + O2 + H+ + 3-Fluorobenzoate => NAD + 3-Fluorocyclohexadiene-cis,cis-1,2-diol-1-carboxylate  (cytosol)

4. 3-fluorobenzoate,NADH:oxygen oxidoreductase (1,2-hydroxylating) (rxn07897), EC 1.14.12.10
   NADH + O2 + H+ + 3-Fluorobenzoate => NAD + 5-Fluorocyclohexadiene-cis,cis-1,2-diol-1-carboxylate  (cytosol)

5. 4-fluorobenzoate,NADH:oxygen oxidoreductase (1,2-hydroxylating) (rxn07898), EC 1.14.12.10
   NADH + O2 + H+ + 4-Fluorobenzoate => NAD + 4-Fluorocyclohexadiene-cis,cis-1,2-diol-1-carboxylate  (cytosol)